Bacterial chemotaxis - Paraburkholderia graminis
KEGG pathway pgp02030
Organism: Paraburkholderia graminis (Prokaryotes > Bacteria > Betaproteobacteria > Paraburkholderia)
Projected from a reference pathway through KEGG orthologs, so not all of it need apply to this organism.
Class: Cellular Processes > Cell motility

Chemotaxis is the process by which cells sense chemical gradients in their environment and then move towards more favorable conditions. In chemotaxis, events at the receptors control autophosphorylation of the CheA histidine kinase, and the phosphohistidine is the substrate for the response regulator CheY, which catalyzes the transfer of the phosphoryl group to a conserved aspartate. The resulting CheY-P can interact with the switch mechanism in the motor. This interaction causes a change in behavior, such as in direction or speed of rotation of flagella.

## Interactions and regulation (reference wiring, genes placed by orthology)
CUJ91_17320 [cheA] activates CUJ91_17285 [cheY]/CUJ91_17325 [cheY], CUJ91_00340 [cheB] group (CUJ91_00340 [cheB], CUJ91_05210 [cheB], CUJ91_17290 [cheB], CUJ91_22925 [cheB], CUJ91_05200 [cheBR]) and CUJ91_06385 [cheV] by phosphorylation.
CUJ91_00340 [cheB] group activates and inhibits CUJ91_01065 [mcp] group (CUJ91_01065 [mcp], CUJ91_01080 [mcp], CUJ91_09625 [mcp], CUJ91_12420 [mcp], CUJ91_18680 [mcp], CUJ91_19550 [mcp], CUJ91_20870 [mcp], CUJ91_28475 [mcp], CUJ91_28890 [mcp], CUJ91_28935 [mcp], CUJ91_30470 [mcp], CUJ91_02030 [tsr], CUJ91_03580 [tsr], CUJ91_09415 [tsr], CUJ91_17310 [tsr], CUJ91_26290 [tsr], CUJ91_27050 [tsr], CUJ91_30425 [tsr], CUJ91_31205 [tsr]) by demethylation.
CUJ91_01065 [mcp] group activates the complex of CUJ91_17315 [cheW] + CUJ91_17320 [cheA].
CUJ91_17285 [cheY]/CUJ91_17325 [cheY] acts indirectly on the complex of CUJ91_17135 [fliN] + CUJ91_17130 [fliM] + CUJ91_17095 [fliG].
CUJ91_17285 [cheY]/CUJ91_17325 [cheY] dissociates from CUJ91_23350 [cheC]/CUJ91_30010 [cheC].
CUJ91_23350 [cheC]/CUJ91_30010 [cheC] binds CUJ91_17295 [cheD].
CUJ91_17295 [cheD] activates CUJ91_01065 [mcp] group.
The complex of CUJ91_17135 [fliN] + CUJ91_17130 [fliM] + CUJ91_17095 [fliG] acts indirectly on the complex of motA/CUJ91_27065 [motA] + CUJ91_17330 [motB]/CUJ91_19615 [motB]/CUJ91_27060 [motB].
CUJ91_17300 [cheR]/CUJ91_22920 [cheR]/CUJ91_05200 [cheBR] activates and inhibits CUJ91_01065 [mcp] group by methylation.
CUJ91_17280 [cheZ] inhibits CUJ91_17285 [cheY]/CUJ91_17325 [cheY] by dephosphorylation.
CUJ91_17135 [fliN] inhibits CUJ91_17285 [cheY]/CUJ91_17325 [cheY] by dephosphorylation.
D-Ribose activates CUJ91_03790 [rbsB] group (CUJ91_03790 [rbsB], CUJ91_07390 [rbsB], CUJ91_09440 [rbsB], CUJ91_10705 [rbsB], CUJ91_10825 [rbsB], CUJ91_11880 [rbsB], CUJ91_14585 [rbsB], CUJ91_21085 [rbsB], CUJ91_23365 [rbsB], CUJ91_24780 [rbsB], CUJ91_25080 [rbsB], CUJ91_25150 [rbsB], CUJ91_26235 [rbsB], CUJ91_26275 [rbsB], CUJ91_28650 [rbsB], CUJ91_28675 [rbsB], CUJ91_28895 [rbsB], CUJ91_30375 [rbsB], CUJ91_31835 [rbsB], CUJ91_33890 [rbsB]).
Dipeptide activates CUJ91_01320 [dppA]/CUJ91_17015 [dppA]/CUJ91_26555 [dppA].
Serine activates CUJ91_02030 [tsr] group (CUJ91_02030 [tsr], CUJ91_03580 [tsr], CUJ91_09415 [tsr], CUJ91_17310 [tsr], CUJ91_26290 [tsr], CUJ91_27050 [tsr], CUJ91_30425 [tsr], CUJ91_31205 [tsr]).
CUJ91_02030 [tsr] group activates the complex of CUJ91_17315 [cheW] + CUJ91_17320 [cheA].

## Genes
CUJ91_01065: methyl-accepting chemotaxis protein [K03406]
CUJ91_01080: methyl-accepting chemotaxis protein [K03406]
CUJ91_09625: chemotaxis protein [K03406]
CUJ91_12420: methyl-accepting chemotaxis protein [K03406]
CUJ91_18680: chemotaxis protein [K03406]
CUJ91_19550: hypothetical protein [K03406]
CUJ91_20870: chemotaxis protein [K03406]
CUJ91_28475: methyl-accepting chemotaxis protein [K03406]
CUJ91_28890: methyl-accepting chemotaxis protein [K03406]
CUJ91_28935: chemotaxis protein [K03406]
CUJ91_30470: methyl-accepting chemotaxis protein [K03406]
CUJ91_02030: methyl-accepting chemotaxis protein [K05874]
CUJ91_03580: methyl-accepting chemotaxis protein [K05874]
CUJ91_09415: hypothetical protein [K05874]
CUJ91_17310: methyl-accepting chemotaxis protein [K05874]
CUJ91_26290: methyl-accepting chemotaxis protein [K05874]
CUJ91_27050: methyl-accepting chemotaxis protein [K05874]
CUJ91_30425: methyl-accepting chemotaxis protein [K05874]
CUJ91_31205: methyl-accepting chemotaxis protein [K05874]
CUJ91_03790: ABC transporter substrate-binding protein [K10439]
CUJ91_07390: sugar ABC transporter substrate-binding protein [K10439]
CUJ91_09440: sugar ABC transporter substrate-binding protein [K10439]
CUJ91_10705: sugar ABC transporter substrate-binding protein [K10439]
CUJ91_10825: sugar ABC transporter substrate-binding protein [K10439]
CUJ91_11880: BMP family ABC transporter substrate-binding protein [K10439]
CUJ91_14585: LacI family transcriptional regulator [K10439]
CUJ91_21085: LacI family transcriptional regulator [K10439]
CUJ91_23365: sugar ABC transporter substrate-binding protein [K10439]
CUJ91_24780: hypothetical protein [K10439]
CUJ91_25080: LacI family transcriptional regulator [K10439]
CUJ91_25150: sugar ABC transporter substrate-binding protein [K10439]
CUJ91_26235: D-ribose ABC transporter substrate-binding protein [K10439]
CUJ91_26275: LacI family transcriptional regulator [K10439]
CUJ91_28650: ABC transporter substrate-binding protein [K10439]
CUJ91_28675: ABC transporter substrate-binding protein [K10439]
CUJ91_28895: sugar ABC transporter substrate-binding protein [K10439]
CUJ91_30375: ABC transporter substrate-binding protein [K10439]
CUJ91_31835: sugar ABC transporter substrate-binding protein [K10439]
CUJ91_33890: sugar ABC transporter substrate-binding protein [K10439]
CUJ91_01320: ABC transporter substrate-binding protein [K12368]
CUJ91_17015: ABC transporter substrate-binding protein [K12368]
CUJ91_26555: ABC transporter substrate-binding protein [K12368]
CUJ91_17320: chemotaxis protein CheA [K03407; EC 2.7.13.3]
CUJ91_17315: chemotaxis protein CheW [K03408]
CUJ91_17285: chemotaxis protein CheY [K03413]
CUJ91_17325: response regulator [K03413]
CUJ91_23350: chemotaxis protein CheC [K03410]
CUJ91_30010: chemotaxis protein [K03410]
CUJ91_17280: protein phosphatase CheZ [K03414]
CUJ91_00340: hypothetical protein [K03412; EC 3.1.1.61, 3.5.1.44]
CUJ91_05210: chemotaxis protein CheB [K03412; EC 3.1.1.61, 3.5.1.44]
CUJ91_17290: chemotaxis response regulator protein-glutamate methylesterase [K03412; EC 3.1.1.61, 3.5.1.44]
CUJ91_22925: chemotaxis protein CheB [K03412; EC 3.1.1.61, 3.5.1.44]
CUJ91_05200: chemotaxis protein CheR [K13924; EC 2.1.1.80, 3.1.1.61]
CUJ91_06385: chemotaxis protein CheV [K03415]
CUJ91_17295: chemotaxis protein CheD [K03411; EC 3.5.1.44]
CUJ91_17300: chemotaxis protein CheR [K00575; EC 2.1.1.80]
CUJ91_22920: chemotaxis protein CheR [K00575; EC 2.1.1.80]
CUJ91_17095: flagellar motor switch protein FliG [K02410]
CUJ91_17130: flagellar motor switch protein FliM [K02416]
CUJ91_17135: flagellar motor switch protein FliN [K02417]
motA (CUJ91_17335): flagellar motor stator protein MotA [K02556]
motA (CUJ91_19620): flagellar motor stator protein MotA [K02556]
CUJ91_27065: flagellar motor protein MotA [K02556]
CUJ91_17330: motility protein MotB [K02557]
CUJ91_19615: motility protein MotB [K02557]
CUJ91_27060: motility protein B [K02557]
